Phosphatidylinositol phosphate metabolism in Loxodonta africana
Subsystem of 9785 (GEMsforTrophicLevels), a genome-scale metabolic model of Loxodonta africana. It holds 18 reactions and 21 genes.

- mem2emgacpail heparan sulfate + PE-LD pool → 1,2-diacylglycerol-LD-PE pool + Mannosyl-3-(Phosphoethanolaminyl-Mannosyl)-Glucosaminyl-Acylphosphatidylinositol (M4A)) in the endoplasmic reticulum. M4B Phosphoethanolaminyl Transferase, Endoplasmic Reticulum, encoded by PIGF and PIGG. PMID 15208306, 15632136.
- glycophosphatidylinositol-(GPI)-anchored-protein-precursor + Mannosyl-3-(Phosphoethanolaminyl-Mannosyl)-Glucosaminyl-Acylphosphatidylinositol (M4A)) → gpi_sig + Mannosyl-3-(Phosphoethanolaminyl-Mannosyl)-Glucosaminyl-Acylphosphatidylinositol-Protein (M4A) in the endoplasmic reticulum. M4A Transamidase, Endoplasmic Reticulum (EC 1.4.3.14), encoded by PIGS and PIGU and GPAA1 and PIGK. PMID 10727241, 11483512, 12802054, 15208306, 9356492, 9468317.
- H2O + phosphatidylinositol-4,5-bisphosphate ⇌ 1-phosphatidyl-1D-myo-inositol-5-phosphate + Pi in the nucleus. Phosphatidylinositol-3,4-Bisphosphate 4-Phosphatase (EC 3.1.3.66), no gene assigned. PMID 11756679, 7556092, 7567999, 9295334, 9356448.
- 1-phosphatidyl-1D-myo-inositol-5-phosphate + H2O → PI pool + Pi in the nucleus. Phosphatidylinositol-3,4,5-Trisphosphate 3-Phosphatase (EC 3.1.3.67), no gene assigned. PMID 7556092, 9367831.
- 1-phosphatidyl-1D-myo-inositol-5-phosphate + ATP → ADP + H+ + phosphatidylinositol-3,5-bisphosphate in the nucleus. Phosphatidylinositol 3-Kinase (EC 2.7.1.137), encoded by (PIK3C2A and PIK3C2B) or PIK3C2G. PMID 10358929, 11493657, 9043658, 9211928.
- 1-phosphatidyl-1D-myo-inositol-5-phosphate + ATP → ADP + H+ + phosphatidylinositol-4,5-bisphosphate in the Golgi apparatus. 1-Phosphatidylinositol 4-Kinase (EC 2.7.1.67), encoded by PI4KA or PI4KB. PMID 10358929, 11493657, 7961848, 9211928.
- 1-phosphatidyl-1D-myo-inositol-5-phosphate + ATP → ADP + H+ + phosphatidylinositol-4,5-bisphosphate in the endoplasmic reticulum. Phosphatidylinositol 3-Kinase (EC 2.7.1.137), encoded by PI4KA or PI4KB. PMID 10358929, 11493657, 9043658, 9211928.
- ATP + 1-phosphatidyl-1D-myo-inositol-3-phosphate → ADP + H+ + phosphatidylinositol-3,5-bisphosphate in the Golgi apparatus. 1-Phosphatidylinositol-4-Phosphate 5-Kinase (EC 2.7.1.68), encoded by PIP5K1B or PIP5K1A or PIP5K1C. PMID 10231032, 10358929, 11493657, 9211928.
- ATP + phosphatidylinositol-3,5-bisphosphate → ADP + H+ + phosphatidylinositol-3,4,5-trisphosphate in the Golgi apparatus. 1-Phosphatidylinositol-4-Phosphate 5-Kinase (EC 2.7.1.68), encoded by PIP5K1B or PIP5K1A or PIP5K1C. PMID 10231032, 10358929, 11493657, 9211928.
- 1-phosphatidyl-1D-myo-inositol-3-phosphate + ATP → ADP + H+ + phosphatidylinositol-3,5-bisphosphate in the nucleus. 1-Phosphatidylinositol-4-Phosphate 5-Kinase (EC 2.7.1.68), no gene assigned. PMID 10231032, 10358929, 11493657, 9211928.
- 1-phosphatidyl-1D-myo-inositol-3-phosphate + ATP → ADP + H+ + phosphatidylinositol-3,5-bisphosphate in the endoplasmic reticulum. 1-Phosphatidylinositol-4-Phosphate 5-Kinase (EC 2.7.1.68), encoded by PIP4K2A or PIP4K2B or PIP4K2C. PMID 10231032, 10358929, 11493657, 9211928.
- ATP + phosphatidylinositol-3,5-bisphosphate → ADP + H+ + phosphatidylinositol-3,4,5-trisphosphate in the endoplasmic reticulum. 1-Phosphatidylinositol-4-Phosphate 5-Kinase (EC 2.7.1.68), encoded by PIP4K2A or PIP4K2B or PIP4K2C. PMID 10231032, 10358929, 11493657, 9211928.
- H2O + phosphatidylinositol-3,4,5-trisphosphate ⇌ phosphatidylinositol-3,5-bisphosphate + Pi in the endoplasmic reticulum. Phosphatidylinositol-3,4,5-Trisphosphate 3-Phosphatase (EC 3.1.3.67), encoded by ENSLAFG00000025801. PMID 7556092.
- H2O + PI pool → H+ + inositol + phosphatidate-LD-PI pool in the cytosol. Phospholipase D (EC 3.1.4.4), encoded by PLD2. PMID 3135804.
- H2O + PI pool → H+ + inositol + phosphatidate-LD-PI pool in the Golgi apparatus. Phospholipase D (EC 3.1.4.4), encoded by PLD1. PMID 3135804.
- H2O + PI pool → H+ + inositol + phosphatidate-LD-PI pool in the endoplasmic reticulum. Phospholipase D (EC 3.1.4.4), encoded by PLD1. PMID 3135804.
- H2O + phosphatidylinositol-4,5-bisphosphate ⇌ Pi + 1-phosphatidyl-1D-myo-inositol-5-phosphate in the mitochondria. Phosphatidylinositol-3,4-Bisphosphate 4-Phosphatase (EC 3.1.3.66), encoded by OXSM. PMID 11756679, 7556092, 7567999, 9295334, 9356448.
- ATP + 1-phosphatidyl-1D-myo-inositol-5-phosphate → ADP + H+ + phosphatidylinositol-4,5-bisphosphate in the mitochondria. 1-Phosphatidylinositol 4-Kinase (EC 2.7.1.67), encoded by PI4KA or PI4KB. PMID 10358929, 11493657, 7961848, 9211928.